Organism: Nocardioides soli. Proteins placed by automatic annotation (unreviewed entries).

Sub-pathway: L-leucine from 3-methyl-2-oxobutanoate
Step 1 of 4: 2-isopropylmalate synthase (EC 2.3.3.13). Genes: leuA (FHU40_003700, A0A7W4VY18)
  3-methyl-2-oxobutanoate + acetyl-CoA + H2O = (2S)-2-isopropylmalate + CoA + H(+) [RHEA:21524]
Step 2 of 4: 3-isopropylmalate dehydratase (EC 4.2.1.33). Genes: leuC (FHU40_000386, A0A7W4VRR7), leuD (FHU40_000385, A0A7W4VRV5)
  (2R,3S)-3-isopropylmalate = (2S)-2-isopropylmalate [RHEA:32287]
Step 3 of 4: 3-isopropylmalate dehydrogenase (EC 1.1.1.85). Genes: leuB (FHU40_000492, A0A7W4VRY6)
  (2R,3S)-3-isopropylmalate + NAD(+) = 4-methyl-2-oxopentanoate + CO2 + NADH [RHEA:32271]
Step 4 of 4: branched-chain-amino-acid transaminase (EC 2.6.1.42). Genes: FHU40_000491 (A0A7W4VS07)
  L-leucine + 2-oxoglutarate = 4-methyl-2-oxopentanoate + L-glutamate [RHEA:18321]
  L-valine + 2-oxoglutarate = 3-methyl-2-oxobutanoate + L-glutamate [RHEA:24813]
  L-isoleucine + 2-oxoglutarate = (S)-3-methyl-2-oxopentanoate + L-glutamate [RHEA:24801]

Pathway: L-leucine biosynthesis (amino-acid biosynthesis) in Nocardioides soli.
